Purine biosynthesis in Halococcus dombrowskii H4

Genome GCF_022870485.1 (Euryarchaeota); 16 of 20 orthologous groups present.

- PurF, Glutamine phosphoribosylpyrophosphate amidotransferase (COG0034; EC 2.4.2.14): MUK72_RS12975 (WP_244701608.1, 473 aa)
- PurD, Phosphoribosylamine-glycine ligase (COG0151; EC 6.3.4.13): MUK72_RS07925 (WP_244698539.1, 431 aa)
- PurL1, Phosphoribosylformylglycinamidine (FGAM) synthase, synthetase domain (COG0046; EC 6.3.5.3): MUK72_RS13345 (WP_244701910.1, 712 aa)
- PurL2, Phosphoribosylformylglycinamidine (FGAM) synthase, glutamine amidotransferase domain (COG0047; EC 6.3.5.3): MUK72_RS01445 (WP_244703087.1, 225 aa)
- PurS, Phosphoribosylformylglycinamidine (FGAM) synthase, PurS subunit (COG1828; EC 6.3.5.3): MUK72_RS01440 (WP_244705256.1, 83 aa)
- PurM, Phosphoribosylaminoimidazole (AIR) synthetase (COG0150; EC 6.3.3.1): MUK72_RS13015 (WP_244701623.1, 323 aa)
- PurK, Phosphoribosylaminoimidazole carboxylase (NCAIR synthetase) (COG0026; EC 6.3.4.18): MUK72_RS13415 (WP_244701964.1, 383 aa)
- PurE, Phosphoribosylcarboxyaminoimidazole (NCAIR) mutase (COG0041; EC 5.4.99.18): MUK72_RS13410 (WP_244701949.1, 202 aa)
- PurC, Phosphoribosylaminoimidazole-succinocarboxamide (SAICAR) synthase (COG0152; EC 6.3.2.6): MUK72_RS01435 (WP_244703085.1, 340 aa)
- PurB, Adenylosuccinate lyase (COG0015; EC 4.3.2.2): MUK72_RS09710 (WP_244699521.1, 460 aa)
- PurH, Phosphoribosylaminoimidazolecarboxamide formyltransferase (AICAR transformylase) (COG0138; EC 2.1.2.3): MUK72_RS09700 (WP_244699517.1, 528 aa)
- PurO, Archaeal IMP cyclohydrolase (COG3363; EC 3.5.4.10): MUK72_RS02125 (WP_244703371.1, 190 aa)
- PurA, Adenylosuccinate synthase (COG0104; EC 6.3.4.4): MUK72_RS12855 (WP_244701567.1, 470 aa)
- GuaB, IMP dehydrogenase/GMP reductase (COG0516; EC 1.1.1.205): MUK72_RS08745 (WP_244699030.1, 369 aa)
- GuaA1, GMP synthase, glutamine amidotransferase domain (COG0518; EC 6.3.5.2): MUK72_RS03485 (WP_244703990.1, 226 aa), MUK72_RS05595 (WP_244704675.1, 185 aa)
- GuaA2, GMP synthase, PP-ATPase domain/subunit (COG0519; EC 6.3.5.2): MUK72_RS00840 (WP_244702775.1, 305 aa)
Not found in this genome: PurN (COG0299), PurT (COG0027), PurU (COG0788), PurP (COG1759)
